L-lysine biosynthesis via DAP pathway in Pseudoalteromonas ruthenica

Class: Amino-acid biosynthesis. Proteins placed by automatic annotation (unreviewed entries).

Sub-pathway: (S)-tetrahydrodipicolinate from L-aspartate
Step 1 of 4: aspartate kinase (EC 2.7.2.4). Genes: TW72_14980 (A0A0F4PVK5), TW72_08605 (A0A0F4PWB4)
  L-aspartate + ATP = 4-phospho-L-aspartate + ADP [RHEA:23776]
Step 1 of 4: aspartate kinase (EC 2.7.2.4); homoserine dehydrogenase (EC 1.1.1.3). Genes: thrA (TW72_03110, A0A0F4Q3L9)
  L-aspartate + ATP = 4-phospho-L-aspartate + ADP [RHEA:23776]
  L-homoserine + NAD(+) = L-aspartate 4-semialdehyde + NADH + H(+) [RHEA:15757]
  L-homoserine + NADP(+) = L-aspartate 4-semialdehyde + NADPH + H(+) [RHEA:15761]
Step 1 of 4: aspartate kinase (EC 2.7.2.4); homoserine dehydrogenase (EC 1.1.1.3). Genes: TW72_13740 (A0A0F4PIW0)
  L-aspartate + ATP = 4-phospho-L-aspartate + ADP [RHEA:23776]
  L-homoserine + NADP(+) = L-aspartate 4-semialdehyde + NADPH + H(+) [RHEA:15761]
  L-homoserine + NAD(+) = L-aspartate 4-semialdehyde + NADH + H(+) [RHEA:15757]
Step 2 of 4: aspartate-semialdehyde dehydrogenase (EC 1.2.1.11). Genes: asd (TW72_07075, A0A0F4PKG5), asd (TW72_04955, A0A0F4Q1F6)
  L-aspartate 4-semialdehyde + phosphate + NADP(+) = 4-phospho-L-aspartate + NADPH + H(+) [RHEA:24284]
Step 3 of 4: 4-hydroxy-tetrahydrodipicolinate synthase (EC 4.3.3.7). Genes: dapA (TW72_13965, A0A0F4PLM8), TW72_07675 (A0A0F4PYS0)
  L-aspartate 4-semialdehyde + pyruvate = (2S,4S)-4-hydroxy-2,3,4,5-tetrahydrodipicolinate + H2O + H(+) [RHEA:34171]
Step 4 of 4: 4-hydroxy-tetrahydrodipicolinate reductase (EC 1.17.1.8). Genes: dapB (TW72_17525, A0A0F4PPH4)
  (S)-2,3,4,5-tetrahydrodipicolinate + NADP(+) + H2O = (2S,4S)-4-hydroxy-2,3,4,5-tetrahydrodipicolinate + NADPH + H(+) [RHEA:35331]
  (S)-2,3,4,5-tetrahydrodipicolinate + NAD(+) + H2O = (2S,4S)-4-hydroxy-2,3,4,5-tetrahydrodipicolinate + NADH + H(+) [RHEA:35323]

Sub-pathway: LL-2,6-diaminopimelate from (S)-tetrahydrodipicolinate (succinylase route)
Step 1 of 3: 2,3,4,5-tetrahydropyridine-2,6-dicarboxylate N-succinyltransferase (EC 2.3.1.117). Genes: dapD (TW72_17110, A0A0F4PLR6)
  (S)-2,3,4,5-tetrahydrodipicolinate + succinyl-CoA + H2O = (S)-2-succinylamino-6-oxoheptanedioate + CoA [RHEA:17325]
Step 3 of 3: succinyl-diaminopimelate desuccinylase (EC 3.5.1.18). Genes: dapE (TW72_03870, A0A0F4PU33)
  N-succinyl-(2S,6S)-2,6-diaminopimelate + H2O = (2S,6S)-2,6-diaminopimelate + succinate [RHEA:22608]

Sub-pathway: DL-2,6-diaminopimelate from LL-2,6-diaminopimelate
Step 1 of 1: diaminopimelate epimerase (EC 5.1.1.7). Genes: dapF (TW72_05735, A0A0F4Q035)
  (2S,6S)-2,6-diaminopimelate = meso-2,6-diaminopimelate [RHEA:15393]

Sub-pathway: L-lysine from DL-2,6-diaminopimelate
Step 1 of 1: diaminopimelate decarboxylase (EC 4.1.1.20). Genes: lysA (TW72_14765, A0A0F4PPN4)
  meso-2,6-diaminopimelate + H(+) = L-lysine + CO2 [RHEA:15101]
